A KEGG organism pathway
Organism: Malaciobacter marinus (Prokaryotes > Bacteria > Campylobacterota > Malaciobacter)
Genes are placed on KEGG's reference pathway by orthology. The organism may not use every step.

## Reaction sequence 1
(1) 5-Phospho-alpha-D-ribose 1-diphosphate <=> 1-(5-Phospho-D-ribosyl)-ATP. 1-(5-Phospho-D-ribosyl)-ATP + Diphosphate <=> ATP + 5-Phospho-alpha-D-ribose 1-diphosphate (R01071, EC 2.4.2.17). Catalysed by ATP phosphoribosyltransferase: hisG(S) (AMRN_0416).
(2) 1-(5-Phospho-D-ribosyl)-ATP => Phosphoribosyl-AMP. 1-(5-Phospho-D-ribosyl)-ATP + H2O <=> Phosphoribosyl-AMP + Diphosphate (R04035, EC 3.6.1.31). Catalysed by phosphoribosyl-AMP cyclohydrolase / phosphoribosyl-ATP pyrophosphohydrolase: hisIE (AMRN_0161).
(3) Phosphoribosyl-AMP => 5-(5-Phospho-D-ribosylaminoformimino)-1-(5-phosphoribosyl)-imidazole-4-carboxamide. Phosphoribosyl-AMP + H2O <=> 5-(5-Phospho-D-ribosylaminoformimino)-1-(5-phosphoribosyl)-imidazole-4-carboxamide (R04037, EC 3.5.4.19). Catalysed by phosphoribosyl-AMP cyclohydrolase / phosphoribosyl-ATP pyrophosphohydrolase: hisIE.
(4) 5-(5-Phospho-D-ribosylaminoformimino)-1-(5-phosphoribosyl)-imidazole-4-carboxamide <=> N-(5'-Phospho-D-1'-ribulosylformimino)-5-amino-1-(5''-phospho-D-ribosyl)-4-imidazolecarboxamide (R04640, EC 5.3.1.16). Catalysed by phosphoribosylformimino-5-aminoimidazole carboxamide ribotide isomerase: hisA (AMRN_0608).
(5) N-(5'-Phospho-D-1'-ribulosylformimino)-5-amino-1-(5''-phospho-D-ribosyl)-4-imidazolecarboxamide => D-erythro-1-(Imidazol-4-yl)glycerol 3-phosphate. N-(5'-Phospho-D-1'-ribulosylformimino)-5-amino-1-(5''-phospho-D-ribosyl)-4-imidazolecarboxamide + L-Glutamine <=> D-erythro-1-(Imidazol-4-yl)glycerol 3-phosphate + 1-(5'-Phosphoribosyl)-5-amino-4-imidazolecarboxamide + L-Glutamate (R04558, EC 4.3.2.10). Catalysed by imidazole glycerol-phosphate synthase subunit HisF: hisF (AMRN_0046), wbuZ (AMRN_0888); imidazole glycerol-phosphate synthase subunit HisH: hisH (AMRN_0610), wbuY (AMRN_0887).
(6) D-erythro-1-(Imidazol-4-yl)glycerol 3-phosphate => 3-(Imidazol-4-yl)-2-oxopropyl phosphate. D-erythro-1-(Imidazol-4-yl)glycerol 3-phosphate <=> 3-(Imidazol-4-yl)-2-oxopropyl phosphate + H2O (R03457, EC 4.2.1.19). Catalysed by imidazoleglycerol-phosphate dehydratase: hisB (AMRN_1648).
(7) 3-(Imidazol-4-yl)-2-oxopropyl phosphate <=> L-Histidinol phosphate. L-Histidinol phosphate + 2-Oxoglutarate <=> 3-(Imidazol-4-yl)-2-oxopropyl phosphate + L-Glutamate (R03243, EC 2.6.1.9). Catalysed by histidinol-phosphate aminotransferase: hisC (AMRN_0307).
(8) L-Histidinol phosphate => L-Histidinol. L-Histidinol phosphate + H2O <=> L-Histidinol + Orthophosphate (R03013, EC 3.1.3.15). Catalysed by histidinol-phosphatase (PHP family): hisJ (AMRN_2341).
(9) L-Histidinol => L-Histidinal. L-Histidinol + NAD+ <=> L-Histidinal + NADH + H+ (R03012, EC 1.1.1.23). Catalysed by histidinol dehydrogenase: hisD (AMRN_0507).
(10) L-Histidinal => L-Histidine. L-Histidinal + H2O + NAD+ <=> L-Histidine + NADH + H+ (R01163, EC 1.1.1.23). Catalysed by histidinol dehydrogenase: hisD.

## Further reactions
L-Histidine => Urocanate. L-Histidine <=> Urocanate + Ammonia (R01168, EC 4.3.1.3). Catalysed by histidine ammonia-lyase: AMRN_0544.

The pathway described above: Histidine metabolism - Malaciobacter marinus
KEGG pathway amar00340
Class: Metabolism > Amino acid metabolism

## Modules complete in this genome
Histidine biosynthesis, PRPP => histidine (M00026)
